Transport, Inner Membrane in Ferrimicrobium acidiphilum DSM 19497
Subsystem of EMBL GEMs Ferrimicrobium acidiphilum DSM 19497, a genome-scale metabolic model of Ferrimicrobium acidiphilum DSM 19497. It holds 70 reactions and 21 genes.
The model file names no subsystems; reactions are grouped by the subsystem or pathway that their identifiers have in BiGG, VMH, KEGG or MetaCyc, so a group may be only a fragment of its pathway.

- (S)-Propane-1,2-diol [periplasm] ⇌ (S)-Propane-1,2-diol [cytosol]. (S)-Propane-1,2-diol facilitated transport (periplasm), encoded by FEAC_RS13565.
- 2-hexadec-9-enoyl-sn-glycerol 3-phosphate [periplasm] → 2-hexadec-9-enoyl-sn-glycerol 3-phosphate [cytosol]. 2-Acyl-sn-glycero-3-phosphatidate (n-C16:1) transporter via facilitated diffusion (periplasm), no gene assigned.
- 2-Acyl-sn-glycero-3-phosphoethanolamine (n-C12:0) [periplasm] → 2-Acyl-sn-glycero-3-phosphoethanolamine (n-C12:0) [cytosol]. 2-Acyl-sn-glycero-3-phosphoethanolamine (n-C12:0) transporter via facilitated diffusion (periplasm), no gene assigned.
- 2-Acyl-sn-glycero-3-phosphoethanolamine (n-C14:0) [periplasm] → 2-Acyl-sn-glycero-3-phosphoethanolamine (n-C14:0) [cytosol]. 2-Acyl-sn-glycero-3-phosphoethanolamine (n-C14:0) transporter via facilitated diffusion (periplasm), no gene assigned.
- 2-Acyl-sn-glycero-3-phosphoethanolamine (n-C14:1) [periplasm] → 2-Acyl-sn-glycero-3-phosphoethanolamine (n-C14:1) [cytosol]. 2-Acyl-sn-glycero-3-phosphoethanolamine (n-C14:1) transporter via facilitated diffusion (periplasm), no gene assigned.
- 2-Acyl-sn-glycero-3-phosphoethanolamine (n-C16:0) [periplasm] → 2-Acyl-sn-glycero-3-phosphoethanolamine (n-C16:0) [cytosol]. 2-Acyl-sn-glycero-3-phosphoethanolamine (n-C16:0) transporter via facilitated diffusion (periplasm), no gene assigned.
- 2-Acyl-sn-glycero-3-phosphoethanolamine (n-C16:1) [periplasm] → 2-Acyl-sn-glycero-3-phosphoethanolamine (n-C16:1) [cytosol]. 2-Acyl-sn-glycero-3-phosphoethanolamine (n-C16:1) transporter via facilitated diffusion (periplasm), no gene assigned.
- 2-Acyl-sn-glycero-3-phosphoethanolamine (n-C18:0) [periplasm] → 2-Acyl-sn-glycero-3-phosphoethanolamine (n-C18:0) [cytosol]. 2-Acyl-sn-glycero-3-phosphoethanolamine (n-C18:0) transporter via facilitated diffusion (periplasm), no gene assigned.
- 2-Acyl-sn-glycero-3-phosphoethanolamine (n-C18:1) [periplasm] → 2-Acyl-sn-glycero-3-phosphoethanolamine (n-C18:1) [cytosol]. 2-Acyl-sn-glycero-3-phosphoethanolamine (n-C18:1) transporter via facilitated diffusion (periplasm), no gene assigned.
- 2-Acyl-sn-glycero-3-phosphoglycerol (n-C12:0) [periplasm] → 2-Acyl-sn-glycero-3-phosphoglycerol (n-C12:0) [cytosol]. 2-Acyl-sn-glycero-3-phosphoglycerol (n-C12:0) transporter via facilitated diffusion (periplasm), no gene assigned.
- 2-Acyl-sn-glycero-3-phosphoglycerol (n-C14:0) [periplasm] → 2-Acyl-sn-glycero-3-phosphoglycerol (n-C14:0) [cytosol]. 2-Acyl-sn-glycero-3-phosphoglycerol (n-C14:0) transporter via facilitated diffusion (periplasm), no gene assigned.
- 2-Acyl-sn-glycero-3-phosphoglycerol (n-C14:1) [periplasm] → 2-Acyl-sn-glycero-3-phosphoglycerol (n-C14:1) [cytosol]. 2-Acyl-sn-glycero-3-phosphoglycerol (n-C14:1) transporter via facilitated diffusion (periplasm), no gene assigned.
- 2-Acyl-sn-glycero-3-phosphoglycerol (n-C16:0) [periplasm] → 2-Acyl-sn-glycero-3-phosphoglycerol (n-C16:0) [cytosol]. 2-Acyl-sn-glycero-3-phosphoglycerol (n-C16:0) transporter via facilitated diffusion (periplasm), no gene assigned.
- 2-Acyl-sn-glycero-3-phosphoglycerol (n-C16:1) [periplasm] → 2-Acyl-sn-glycero-3-phosphoglycerol (n-C16:1) [cytosol]. 2-Acyl-sn-glycero-3-phosphoglycerol (n-C16:1) transporter via facilitated diffusion (periplasm), no gene assigned.
- 2-Acyl-sn-glycero-3-phosphoglycerol (n-C18:0) [periplasm] → 2-Acyl-sn-glycero-3-phosphoglycerol (n-C18:0) [cytosol]. 2-Acyl-sn-glycero-3-phosphoglycerol (n-C18:0) transporter via facilitated diffusion (periplasm), no gene assigned.
- 2-Acyl-sn-glycero-3-phosphoglycerol (n-C18:1) [periplasm] → 2-Acyl-sn-glycero-3-phosphoglycerol (n-C18:1) [cytosol]. 2-Acyl-sn-glycero-3-phosphoglycerol (n-C18:1) transporter via facilitated diffusion (periplasm), no gene assigned.
- H+ [periplasm] + 4-Hydroxyphenylacetate [periplasm] → H+ [cytosol] + 4-Hydroxyphenylacetate [cytosol]. 4 hydroxyphenylacetate transport in via proton symport periplasm, encoded by WP_035389722.1.
- ATP [cytosol] + H2O [cytosol] + D-Alanyl-D-alanine [periplasm] → ADP [cytosol] + D-Alanyl-D-alanine [cytosol] + H+ [cytosol] + Phosphate [cytosol]. D-alanyl-D-alanine (DalaDala) transport via ABC system (periplasm), encoded by (FEAC_RS12290 and FEAC_RS12285 and FEAC_RS01000 and FEAC_RS12280 and WP_081901239.1) or (FEAC_RS12290 and FEAC_RS12285 and WP_052566357.1 and FEAC_RS12280 and WP_081901239.1).
- Arsenite [cytosol] + ATP [cytosol] + H2O [cytosol] → ADP [cytosol] + H+ [cytosol] + Phosphate [cytosol] + Arsenite [periplasm]. Arsenite efflux via ATP hydrolysis (periplasm) (EC 3.6.3.16), encoded by FEAC_RS00100.
- H+ [periplasm] + Arsenate [periplasm] ⇌ Arsenate [cytosol] + H+ [cytosol]. Arsenate reversible transport via symport (periplasm), no gene assigned.
- ATP [cytosol] + H2O [cytosol] + Calcium [periplasm] → ADP [cytosol] + Calcium [cytosol] + H+ [cytosol] + Phosphate [cytosol]. Calcium transport via ABC system (periplasm) (EC 3.6.3.8), no gene assigned.
- ATP [cytosol] + H2O [cytosol] + Cys-Gly [periplasm] → ADP [cytosol] + Cys-Gly [cytosol] + H+ [cytosol] + Phosphate [cytosol]. L-Cysteinylglycine (Cys-Gly) transport via ABC system (periplasm), encoded by (FEAC_RS12290 and FEAC_RS12285 and FEAC_RS01000 and FEAC_RS12280 and WP_081901239.1) or (FEAC_RS12290 and FEAC_RS12285 and WP_052566357.1 and FEAC_RS12280 and WP_081901239.1).
- H+ [periplasm] + D Arabinose [cytosol] → H+ [cytosol] + D Arabinose [periplasm]. D-arabinose transport via proton antiport (periplasm), encoded by FEAC_RS04630.
- GTP [cytosol] + H2O [cytosol] + Fe2+ [periplasm] → Fe2+ [cytosol] + GDP [cytosol] + H+ [cytosol] + Phosphate [cytosol]. Iron (II) transport via ABC system (GTP) (periplasm), encoded by hflX.
- GTP [cytosol] + H2O [cytosol] + Fe3+ [periplasm] → Fe3+ [cytosol] + GDP [cytosol] + H+ [cytosol] + Phosphate [cytosol]. Iron (III) transport via ABC system (GTP) (periplasm), encoded by hflX.
- ATP [cytosol] + Enterochelin [cytosol] + H2O [cytosol] → ADP [cytosol] + H+ [cytosol] + Phosphate [cytosol] + Enterochelin [periplasm]. Enterochelin transport2 via ABC system periplasm, encoded by WP_081900898.1.
- Enterochelin [cytosol] + H+ [periplasm] → H+ [cytosol] + Enterochelin [periplasm]. Enterochelin transport (secretion), encoded by FEAC_RS01465.
- ATP [cytosol] + H2O [cytosol] + Glycerol 3-phosphate [periplasm] → ADP [cytosol] + Glycerol 3-phosphate [cytosol] + H+ [cytosol] + Phosphate [cytosol]. Sn-Glycerol 3-phosphate transport via ABC system (periplasm) (EC 3.6.3.20), no gene assigned.
- Glycerol [cytosol] ⇌ Glycerol [periplasm]. Glycerol transport via channel (periplasm), encoded by FEAC_RS13565 (can also be spontaneous).
- H2O [periplasm] ⇌ H2O [cytosol]. H2O transport via diffusion (periplasm), spontaneous (no gene).
- H+ [periplasm] + Hexanoate (n-C6:0) [periplasm] ⇌ H+ [cytosol] + Hexanoate (n-C6:0) [cytosol]. Hexanoate transport via proton symport, reversible (periplasm), no gene assigned.
- ATP [cytosol] + H2O [cytosol] + Potassium [periplasm] → ADP [cytosol] + Potassium [cytosol] + Phosphate [cytosol] + H+ [periplasm]. H+/K+ gastric/non-gastric P-ATPase and ABC ATPase (periplasm) (EC 3.6.3.12), encoded by kdpC and kdpA and kdpB.
- ATP [cytosol] + H2O [cytosol] + 1,2-didodecanoyl-sn-glycerol 3-phosphate [cytosol] → ADP [cytosol] + H+ [cytosol] + Phosphate [cytosol] + 1,2-didodecanoyl-sn-glycerol 3-phosphate [periplasm]. Phosphatidate transport via ABC system (n-C12:0, periplasm), encoded by FEAC_RS03575.
- ATP [cytosol] + H2O [cytosol] + 1,2-ditetradecanoyl-sn-glycerol 3-phosphate [cytosol] → ADP [cytosol] + H+ [cytosol] + Phosphate [cytosol] + 1,2-ditetradecanoyl-sn-glycerol 3-phosphate [periplasm]. Phosphatidate transport via ABC system (n-C14:0, periplasm), encoded by FEAC_RS03575.
- ATP [cytosol] + H2O [cytosol] + 1,2-ditetradec-7-enoyl-sn-glycerol 3-phosphate [cytosol] → ADP [cytosol] + H+ [cytosol] + Phosphate [cytosol] + 1,2-ditetradec-7-enoyl-sn-glycerol 3-phosphate [periplasm]. Phosphatidate transport via ABC system (n-C14:1, periplasm), encoded by FEAC_RS03575.
- ATP [cytosol] + H2O [cytosol] + 1,2-dihexadecanoyl-sn-glycerol 3-phosphate [cytosol] → ADP [cytosol] + H+ [cytosol] + Phosphate [cytosol] + 1,2-dihexadecanoyl-sn-glycerol 3-phosphate [periplasm]. Phosphatidate transport via ABC system (n-C16:0, periplasm), encoded by FEAC_RS03575.
- ATP [cytosol] + H2O [cytosol] + 1,2-dihexadec-9-enoyl-sn-glycerol 3-phosphate [cytosol] → ADP [cytosol] + H+ [cytosol] + Phosphate [cytosol] + 1,2-dihexadec-9-enoyl-sn-glycerol 3-phosphate [periplasm]. Phosphatidate transport via ABC system (n-C16:1, periplasm), encoded by FEAC_RS03575.
- ATP [cytosol] + H2O [cytosol] + 1,2-dioctadecanoyl-sn-glycerol 3-phosphate [cytosol] → ADP [cytosol] + H+ [cytosol] + Phosphate [cytosol] + 1,2-dioctadecanoyl-sn-glycerol 3-phosphate [periplasm]. Phosphatidate transport via ABC system (n-C18:0, periplasm), encoded by FEAC_RS03575.
- ATP [cytosol] + H2O [cytosol] + 1,2-dioctadec-11-enoyl-sn-glycerol 3-phosphate [cytosol] → ADP [cytosol] + H+ [cytosol] + Phosphate [cytosol] + 1,2-dioctadec-11-enoyl-sn-glycerol 3-phosphate [periplasm]. Phosphatidate transport via ABC system (n-C18:1, periplasm), encoded by FEAC_RS03575.
- ATP [cytosol] + H2O [cytosol] + Phosphatidylethanolamine (didodecanoyl, n-C12:0) [cytosol] → ADP [cytosol] + H+ [cytosol] + Phosphate [cytosol] + Phosphatidylethanolamine (didodecanoyl, n-C12:0) [periplasm]. Phosphatidylethanolamine transport via ABC system (n-C12:0, periplasm), encoded by FEAC_RS03575.
- ATP [cytosol] + H2O [cytosol] + Phosphatidylethanolamine (ditetradecanoyl, n-C14:0) [cytosol] → ADP [cytosol] + H+ [cytosol] + Phosphate [cytosol] + Phosphatidylethanolamine (ditetradecanoyl, n-C14:0) [periplasm]. Phosphatidylethanolamine transport via ABC system (n-C14:0, periplasm), encoded by FEAC_RS03575.
- ATP [cytosol] + H2O [cytosol] + Phosphatidylethanolamine (ditetradec-7-enoyl, n-C14:1) [cytosol] → ADP [cytosol] + H+ [cytosol] + Phosphate [cytosol] + Phosphatidylethanolamine (ditetradec-7-enoyl, n-C14:1) [periplasm]. Phosphatidylethanolamine transport via ABC system (n-C14:1, periplasm), encoded by FEAC_RS03575.
- ATP [cytosol] + H2O [cytosol] + Phosphatidylethanolamine (dihexadecanoyl, n-C16:0) [cytosol] → ADP [cytosol] + H+ [cytosol] + Phosphate [cytosol] + Phosphatidylethanolamine (dihexadecanoyl, n-C16:0) [periplasm]. Phosphatidylethanolamine transport via ABC system (n-C16:0, periplasm), encoded by FEAC_RS03575.
- ATP [cytosol] + H2O [cytosol] + Phosphatidylethanolamine (dihexadec-9enoyl, n-C16:1) [cytosol] → ADP [cytosol] + H+ [cytosol] + Phosphate [cytosol] + Phosphatidylethanolamine (dihexadec-9enoyl, n-C16:1) [periplasm]. Phosphatidylethanolamine transport via ABC system (n-C16:1, periplasm), encoded by FEAC_RS03575.
- ATP [cytosol] + H2O [cytosol] + Phosphatidylethanolamine (dioctadecanoyl, n-C18:0) [cytosol] → ADP [cytosol] + H+ [cytosol] + Phosphate [cytosol] + Phosphatidylethanolamine (dioctadecanoyl, n-C18:0) [periplasm]. Phosphatidylethanolamine transport via ABC system (n-C18:0, periplasm), encoded by FEAC_RS03575.
- ATP [cytosol] + H2O [cytosol] + Phosphatidylethanolamine (dioctadec-11-enoyl, n-C18:1) [cytosol] → ADP [cytosol] + H+ [cytosol] + Phosphate [cytosol] + Phosphatidylethanolamine (dioctadec-11-enoyl, n-C18:1) [periplasm]. Phosphatidylethanolamine transport via ABC system (n-C18:1, periplasm), encoded by FEAC_RS03575.
- ATP [cytosol] + H2O [cytosol] + Phosphatidylglycerol (didodecanoyl, n-C12:0) [cytosol] → ADP [cytosol] + H+ [cytosol] + Phosphate [cytosol] + Phosphatidylglycerol (didodecanoyl, n-C12:0) [periplasm]. Phosphatidylglycerol transport via ABC system (n-C12:0, periplasm), encoded by FEAC_RS03575.
- ATP [cytosol] + H2O [cytosol] + Phosphatidylglycerol (ditetradecanoyl, n-C14:0) [cytosol] → ADP [cytosol] + H+ [cytosol] + Phosphate [cytosol] + Phosphatidylglycerol (ditetradecanoyl, n-C14:0) [periplasm]. Phosphatidylglycerol transport via ABC system (n-C14:0, periplasm), encoded by FEAC_RS03575.
- ATP [cytosol] + H2O [cytosol] + Phosphatidylglycerol (ditetradec-7-enoyl, n-C14:1) [cytosol] → ADP [cytosol] + H+ [cytosol] + Phosphate [cytosol] + Phosphatidylglycerol (ditetradec-7-enoyl, n-C14:1) [periplasm]. Phosphatidylglycerol transport via ABC system (n-C14:1, periplasm), encoded by FEAC_RS03575.
- ATP [cytosol] + H2O [cytosol] + Phosphatidylglycerol (dihexadecanoyl, n-C16:0) [cytosol] → ADP [cytosol] + H+ [cytosol] + Phosphate [cytosol] + Phosphatidylglycerol (dihexadecanoyl, n-C16:0) [periplasm]. Phosphatidylglycerol transport via ABC system (n-C16:0, periplasm), encoded by FEAC_RS03575.
- ATP [cytosol] + H2O [cytosol] + Phosphatidylglycerol (dihexadec-9-enoyl, n-C16:1) [cytosol] → ADP [cytosol] + H+ [cytosol] + Phosphate [cytosol] + Phosphatidylglycerol (dihexadec-9-enoyl, n-C16:1) [periplasm]. Phosphatidylglycerol transport via ABC system (n-C16:1, periplasm), encoded by FEAC_RS03575.
- ATP [cytosol] + H2O [cytosol] + Phosphatidylglycerol (dioctadecanoyl, n-C18:0) [cytosol] → ADP [cytosol] + H+ [cytosol] + Phosphate [cytosol] + Phosphatidylglycerol (dioctadecanoyl, n-C18:0) [periplasm]. Phosphatidylglycerol transport via ABC system (n-C18:0, periplasm), encoded by FEAC_RS03575.
- ATP [cytosol] + H2O [cytosol] + Phosphatidylglycerol (dioctadec-11-enoyl, n-C18:1) [cytosol] → ADP [cytosol] + H+ [cytosol] + Phosphate [cytosol] + Phosphatidylglycerol (dioctadec-11-enoyl, n-C18:1) [periplasm]. Phosphatidylglycerol transport via ABC system (n-C18:1, periplasm), encoded by FEAC_RS03575.
- ATP [cytosol] + H2O [cytosol] + Phosphatidylglycerophosphate (ditetradec-7-enoyl, n-C14:1) [cytosol] → ADP [cytosol] + H+ [cytosol] + Phosphate [cytosol] + Phosphatidylglycerophosphate (ditetradec-7-enoyl, n-C14:1) [periplasm]. Phosphatidylglycerophosphate transport via ABC system (n-C14:1, periplasm), encoded by FEAC_RS03575.
- ATP [cytosol] + H2O [cytosol] + Phosphatidylglycerophosphate (dihexadecanoyl, n-C16:0) [cytosol] → ADP [cytosol] + H+ [cytosol] + Phosphate [cytosol] + Phosphatidylglycerophosphate (dihexadecanoyl, n-C16:0) [periplasm]. Phosphatidylglycerophosphate transport via ABC system (n-C16:0, periplasm), encoded by FEAC_RS03575.
- ATP [cytosol] + H2O [cytosol] + Phosphatidylglycerophosphate (dihexadec-9-enoyl, n-C16:1) [cytosol] → ADP [cytosol] + H+ [cytosol] + Phosphate [cytosol] + Phosphatidylglycerophosphate (dihexadec-9-enoyl, n-C16:1) [periplasm]. Phosphatidylglycerophosphate transport via ABC system (n-C16:1, periplasm), encoded by FEAC_RS03575.
- ATP [cytosol] + H2O [cytosol] + Phosphatidylglycerophosphate (dioctadecanoyl, n-C18:0) [cytosol] → ADP [cytosol] + H+ [cytosol] + Phosphate [cytosol] + Phosphatidylglycerophosphate (dioctadecanoyl, n-C18:0) [periplasm]. Phosphatidylglycerophosphate transport via ABC system (n-C18:0, periplasm), encoded by FEAC_RS03575.
- ATP [cytosol] + H2O [cytosol] + Phosphatidylglycerophosphate (dioctadec-11-enoyl, n-C18:1) [cytosol] → ADP [cytosol] + H+ [cytosol] + Phosphate [cytosol] + Phosphatidylglycerophosphate (dioctadec-11-enoyl, n-C18:1) [periplasm]. Phosphatidylglycerophosphate transport via ABC system (n-C18:1, periplasm), encoded by FEAC_RS03575.
- 3 Sodium [periplasm] + Phosphate [periplasm] → 3 Sodium [cytosol] + Phosphate [cytosol]. Phosphate transport in via three Na+ symporter (periplasm), no gene assigned.
- ATP [cytosol] + H2O [cytosol] + L-Prolinylglycine [periplasm] → ADP [cytosol] + H+ [cytosol] + Phosphate [cytosol] + L-Prolinylglycine [cytosol]. L-Prolinylglycine (Pro-Gly) transport via ABC system (periplasm), encoded by (FEAC_RS12290 and FEAC_RS12285 and FEAC_RS01000 and FEAC_RS12280 and WP_081901239.1) or (FEAC_RS12290 and FEAC_RS12285 and WP_052566357.1 and FEAC_RS12280 and WP_081901239.1).
- H+ [periplasm] + Putrescine [periplasm] → H+ [cytosol] + Putrescine [cytosol]. Putrescine transport in via proton symport, encoded by FEAC_RS04405.
- ATP [cytosol] + H2O [cytosol] + D-Ribose [periplasm] → ADP [cytosol] + H+ [cytosol] + Phosphate [cytosol] + D-Ribose [cytosol]. D-ribose transport via ABC system (periplasm) (EC 3.6.3.17), encoded by FEAC_RS13270.
- ATP [cytosol] + H2O [cytosol] + Salmochelin-S4 [cytosol] → ADP [cytosol] + H+ [cytosol] + Phosphate [cytosol] + Salmochelin-S4 [periplasm]. Salmochelin S4 transport via ABC system periplasm, encoded by WP_081900898.1.
- D-tartrate [periplasm] ⇌ D-tartrate [cytosol]. D Tartrate facilitated transport periplasm, no gene assigned.
- Urea [periplasm] ⇌ Urea [cytosol]. Urea transport via facilitate diffusion (periplasm), encoded by FEAC_RS13565.
- H+ [periplasm] + L-Xylulose [periplasm] → H+ [cytosol] + L-Xylulose [cytosol]. L-xylulose transport in via proton symport (periplasm), no gene assigned.
- ATP [cytosol] + H2O [cytosol] + L-Cysteine [periplasm] → ADP [cytosol] + L-Cysteine [cytosol] + H+ [cytosol] + Phosphate [cytosol]. L-cysteine uptake via ABC system (periplasm) (EC 3.6.3.21), no gene assigned.
- L-Cysteine [cytosol] → L-Cysteine [periplasm]. L-cysteine export via facilitated transport, encoded by FEAC_RS08080.
- ATP [cytosol] + Reduced glutathione [cytosol] + H2O [cytosol] → ADP [cytosol] + H+ [cytosol] + Phosphate [cytosol] + Reduced glutathione [periplasm]. Glutathione export via ABC system (cytoplasm to periplasm), no gene assigned.
- ATP [cytosol] + H2O [cytosol] + Reduced glutathione [periplasm] → ADP [cytosol] + Reduced glutathione [cytosol] + H+ [cytosol] + Phosphate [cytosol]. Reduced glutathione via ABC system (periplasm), encoded by FEAC_RS01015 and WP_052566357.1 and FEAC_RS12280 and WP_081901239.1.